Galactose metabolism in Cutibacterium acnes PA 21 1 L1
Subsystem of AGORA2 Cutibacterium acnes PA 21 1 L1, a genome-scale metabolic model of Cutibacterium acnes PA 21 1 L1, version 2.01. It holds 5 reactions and 6 genes.

1. b-galactosidase, EC 3.2.1.23
   H2O + Lactose => D-Galactose + D-glucose  (cytosol)
   Genes: Cutibacterium_acnes_PA_21_1_L1__.RAST.CDS.1943 or Cutibacterium_acnes_PA_21_1_L1__.RAST.CDS.1820

2. Galactokinase, EC 2.7.1.6
   ATP + D-Galactose => ADP + D-galactopyranose 1-phosphate + H+  (cytosol)
   Genes: Cutibacterium_acnes_PA_21_1_L1__.RAST.CDS.2322 or Cutibacterium_acnes_PA_21_1_L1__.RAST.CDS.2428

3. UDPglucose-Hexose-1-Phosphate Uridylyltransferase, EC 2.7.7.12
   D-galactopyranose 1-phosphate + UDPglucose <=> D-Glucose 1-phosphate + UDP-D-galactose(2-)  (cytosol)

4. UTP-Glucose-1-Phosphate Uridylyltransferase, EC 2.7.7.9
   D-Glucose 1-phosphate + H+ + UTP <=> Diphosphate + UDPglucose  (cytosol)
   Genes: Cutibacterium_acnes_PA_21_1_L1__.RAST.CDS.523

5. UDPglucose 4-Epimerase, EC 5.1.3.2
   UDPglucose <=> UDP-D-galactose(2-)  (cytosol)
   Genes: Cutibacterium_acnes_PA_21_1_L1__.RAST.CDS.71

Genes: Cutibacterium_acnes_PA_21_1_L1__.RAST.CDS.2322, Cutibacterium_acnes_PA_21_1_L1__.RAST.CDS.2428, Cutibacterium_acnes_PA_21_1_L1__.RAST.CDS.523, Cutibacterium_acnes_PA_21_1_L1__.RAST.CDS.1943, Cutibacterium_acnes_PA_21_1_L1__.RAST.CDS.1820, Cutibacterium_acnes_PA_21_1_L1__.RAST.CDS.71